# Multi-process regulation > Rop-GTPase regulatory system > RopGEF guanine nucleotide exchange factor activities > exchange factor (DHR2)

Organism: Eucalyptus grandis
Source: MapMan bin assignment (PLAZA 5.0)

Genes assigned to this bin (1):
- LOC104425899 (guanine nucleotide exchange factor SPIKE 1)

Identifier: 27.4.3.2
Parent bin: Multi-process regulation > Rop-GTPase regulatory system > RopGEF guanine nucleotide exchange factor activities
